Pathway: Other glycan degradation - Streptomyces rutgersensis
KEGG pathway srug00511
Organism: Streptomyces rutgersensis (Prokaryotes > Bacteria > Actinomycetota > Streptomyces)
Genes are placed on KEGG's reference pathway by orthology. The organism may not use every step.
Class: Metabolism > Glycan biosynthesis and metabolism

Genes
- F0345_01805: exo-alpha-sialidase [K01186; EC 3.2.1.18]
- F0345_09910: family 20 glycosylhydrolase [K12373; EC 3.2.1.52]
- F0345_19030: family 20 glycosylhydrolase [K12373; EC 3.2.1.52]
